Organism: Rattus norvegicus (translated from human by orthology)
Evidence: text mining, prediction, high-throughput screens or automatic expansion of pathway diagrams; not curated as such by hand

Text-mined or predicted regulation:
- Transcription factors without a cited paper, each regulates transcription of [this gene product]: A0A8I5ZMQ8, Esr1, Ets1, Foxa1, Foxp1, Gata2, Gata3, Hnf4a, Mitf, Tal1, Tfap2c [PAZAR, DoRothEA confidence D]; A0A8I6AMA1, A6I0N3, A6JXS1, Myod1 [ReMap, DoRothEA confidence D]; Max, Rad21 [ENCODE-distal]

Target: Loxl1
Identifier: Q5FWS5